Pentose phosphate pathway - Leminorella grimontii
KEGG pathway lgb00030
Organism: Leminorella grimontii (Prokaryotes > Bacteria > Enterobacteria > Leminorella)
The steps and any description are KEGG's general ones. This genome's genes are matched to them by orthology.
Only part of this genome's gene assignments is listed here.
Class: Metabolism > Carbohydrate metabolism

[Pentose phosphate pathway, oxidative phase, glucose-6P => ribulose-5P (module M00006, complete in this genome)]
1. beta-D-Glucose 6-phosphate => D-Glucono-1,5-lactone 6-phosphate. beta-D-Glucose 6-phosphate + NADP+ <=> D-Glucono-1,5-lactone 6-phosphate + NADPH + H+ (R02736, EC 1.1.1.363, 1.1.1.49). Catalysed by glucose-6-phosphate 1-dehydrogenase: zwf (V8L73_08705). Alternatively: beta-D-Glucose 6-phosphate + NAD+ <=> D-Glucono-1,5-lactone 6-phosphate + NADH + H+ (R10907, EC 1.1.1.363). Catalysed by glucose-6-phosphate 1-dehydrogenase: zwf.
2. D-Glucono-1,5-lactone 6-phosphate => 6-Phospho-D-gluconate. D-Glucono-1,5-lactone 6-phosphate + H2O <=> 6-Phospho-D-gluconate (R02035, EC 3.1.1.31). Catalysed by 6-phosphogluconolactonase: pgl (V8L73_08710).
3. 6-Phospho-D-gluconate => D-Ribulose 5-phosphate. 6-Phospho-D-gluconate + NADP+ <=> D-Ribulose 5-phosphate + CO2 + NADPH + H+ (R01528, EC 1.1.1.44). Catalysed by 6-phosphogluconate dehydrogenase: gndA (V8L73_07405). Alternatively: 6-Phospho-D-gluconate + NAD+ <=> D-Ribulose 5-phosphate + CO2 + NADH + H+ (R10221, EC 1.1.1.343). Catalysed by 6-phosphogluconate dehydrogenase: gndA.

[Pentose phosphate pathway, non-oxidative phase, fructose-6P => ribose-5P (module M00007, complete in this genome)]
1. D-Fructose 6-phosphate + D-Glyceraldehyde 3-phosphate <=> D-Erythrose 4-phosphate + D-Xylulose 5-phosphate. Reaction R01067.
2. D-Erythrose 4-phosphate + D-Fructose 6-phosphate <=> Sedoheptulose 7-phosphate + D-Glyceraldehyde 3-phosphate. Sedoheptulose 7-phosphate + D-Glyceraldehyde 3-phosphate <=> D-Erythrose 4-phosphate + D-Fructose 6-phosphate (R08575, EC 2.2.1.2). Catalysed by transaldolase: tal (V8L73_14195), tal (V8L73_14915).
3. Sedoheptulose 7-phosphate + D-Glyceraldehyde 3-phosphate <=> D-Ribose 5-phosphate + D-Xylulose 5-phosphate. Reaction R01641.
4. D-Xylulose 5-phosphate <=> D-Ribulose 5-phosphate. D-Ribulose 5-phosphate <=> D-Xylulose 5-phosphate (R01529, EC 5.1.3.1). Catalysed by ribulose-phosphate 3-epimerase: rpe (V8L73_01875).
5. D-Ribulose 5-phosphate <=> D-Ribose 5-phosphate. D-Ribose 5-phosphate <=> D-Ribulose 5-phosphate (R01056, EC 5.3.1.6). Catalysed by ribose 5-phosphate isomerase A: rpiA (V8L73_03095); ribose 5-phosphate isomerase B: rpiB (V8L73_14910).

[Pentose phosphate pathway (Pentose phosphate cycle) (module M00004, partly present)]
1. beta-D-Glucose 6-phosphate => D-Glucono-1,5-lactone 6-phosphate. Reaction R02736 (zwf), as in step 1 of module M00006. Alternatively: Reaction R10907 (zwf), as in step 1 of module M00006.
2. D-Glucono-1,5-lactone 6-phosphate => 6-Phospho-D-gluconate. Reaction R02035 (pgl), as in step 2 of module M00006.
3. 6-Phospho-D-gluconate => D-Ribulose 5-phosphate. Reaction R01528 (gndA), as in step 3 of module M00006. Alternatively: Reaction R10221 (gndA), as in step 3 of module M00006.
4. D-Ribulose 5-phosphate <=> D-Xylulose 5-phosphate. Reaction R01529 (rpe), as in step 4 of module M00007.
5. From the product of step 3: D-Ribulose 5-phosphate <=> D-Ribose 5-phosphate. Reaction R01056 (rpiA, rpiB), as in step 5 of module M00007.
6. D-Ribose 5-phosphate + D-Xylulose 5-phosphate <=> Sedoheptulose 7-phosphate + D-Glyceraldehyde 3-phosphate. Reaction R01641.
7. Sedoheptulose 7-phosphate + D-Glyceraldehyde 3-phosphate <=> D-Erythrose 4-phosphate + D-Fructose 6-phosphate. Reaction R08575 (tal), as in step 2 of module M00007.
8. D-Erythrose 4-phosphate + D-Xylulose 5-phosphate <=> D-Fructose 6-phosphate + D-Glyceraldehyde 3-phosphate. Reaction R01067.
9. D-Fructose 6-phosphate <=> alpha-D-Glucose 6-phosphate. alpha-D-Glucose 6-phosphate <=> D-Fructose 6-phosphate (R13199, EC 5.3.1.9). Catalysed by glucose-6-phosphate isomerase: pgi (V8L73_02510).
10. alpha-D-Glucose 6-phosphate <=> beta-D-Glucose 6-phosphate (R02739, EC 5.3.1.9). Catalysed by glucose-6-phosphate isomerase: pgi.

[Further reactions]
  D-Fructose 6-phosphate => D-Fructose 1,6-bisphosphate. ATP + D-Fructose 6-phosphate <=> ADP + D-Fructose 1,6-bisphosphate (R00756, EC 2.7.1.11). Catalysed by 6-phosphofructokinase 1: pfkA (V8L73_01320).
  6-Phospho-D-gluconate => 2-Dehydro-3-deoxy-6-phospho-D-gluconate. 6-Phospho-D-gluconate <=> 2-Dehydro-3-deoxy-6-phospho-D-gluconate + H2O (R02036, EC 4.2.1.12). Catalysed by phosphogluconate dehydratase: edd (V8L73_18820).
  D-Ribose 5-phosphate <=> 5-Phospho-alpha-D-ribose 1-diphosphate. ATP + D-Ribose 5-phosphate <=> AMP + 5-Phospho-alpha-D-ribose 1-diphosphate (R01049, EC 2.7.6.1). Catalysed by ribose-phosphate pyrophosphokinase: prs (V8L73_08380).
  D-Fructose 1,6-bisphosphate => D-Fructose 6-phosphate. D-Fructose 1,6-bisphosphate + H2O <=> D-Fructose 6-phosphate + Orthophosphate (R00762, EC 3.1.3.11). Catalysed by fructose-1,6-bisphosphatase II: glpX (V8L73_01005); fructose-1,6-bisphosphatase I: fbp (V8L73_16435).
  alpha-D-Glucose 6-phosphate <=> beta-D-Fructose 6-phosphate (R02740, EC 5.3.1.9). Catalysed by glucose-6-phosphate isomerase: pgi.
  D-Gluconic acid => 6-Phospho-D-gluconate. ATP + D-Gluconic acid <=> ADP + 6-Phospho-D-gluconate (R01737, EC 2.7.1.12). Catalysed by gluconokinase: gntK (V8L73_18830); gluconokinase: V8L73_03985.
  D-Gluconic acid <=> 2-Keto-D-gluconic acid. D-Gluconic acid + NADP+ <=> 2-Keto-D-gluconic acid + NADPH + H+ (R01739, EC 1.1.1.215). Catalysed by glyoxylate/hydroxypyruvate/2-ketogluconate reductase: ghrB (V8L73_00050).
  D-Ribose <=> D-Ribose 5-phosphate. ATP + D-Ribose <=> ADP + D-Ribose 5-phosphate (R01051, EC 2.7.1.15). Catalysed by ribokinase: rbsK (V8L73_16825).
  alpha-D-Ribose 1-phosphate <=> D-Ribose 5-phosphate (R01057, EC 5.4.2.2). Catalysed by phosphoglucomutase: pgm (V8L73_11880).
  Deoxyribose <=> 2-Deoxy-D-ribose 5-phosphate. 2-Deoxy-D-ribose 5-phosphate + ADP <=> Deoxyribose + ATP (R02750, EC 2.7.1.15). Catalysed by ribokinase: rbsK.

[Modules complete in this genome]
  PRPP biosynthesis, ribose-5P => PRPP (M00005)
  Pentose phosphate pathway, oxidative phase, glucose-6P => ribulose-5P (M00006)
  Pentose phosphate pathway, non-oxidative phase, fructose-6P => ribose-5P (M00007)
  Entner-Doudoroff pathway, glucose-6P => glyceraldehyde-3P + pyruvate (M00008)
